Organism: Oryza sativa Japonica Group
Source: MapMan bin assignment (MapMan store resource 541)

Genes assigned to this bin (1):
- LOC4345056 (bifunctional dethiobiotin synthetase/7,8-diamino-pelargonic acid aminotransferase, mitochondrial-like)

MapMan bin: Coenzyme metabolism > biotin biosynthesis > bifunctional diaminopelargonic acid (DAPA) aminotransferase and dethiobiotin synthetase
Identifier: 7.6.2
Parent bin: Coenzyme metabolism > biotin biosynthesis
